# Cell cycle organisation > organellar DNA replication > DNA gyrase complex

Organism: Tripterygium wilfordii
Source: MapMan bin assignment (PLAZA 5.0)

Cell cycle organisation > organellar DNA replication > DNA gyrase complex > subunit A (1):
- TWI15G0284

Cell cycle organisation > organellar DNA replication > DNA gyrase complex > subunit B (1):
TWI77G0996

Identifier: 13.5.3
Parent bin: Cell cycle organisation > organellar DNA replication
Child terms with annotated genes: Cell cycle organisation > organellar DNA replication > DNA gyrase complex > subunit A (1); Cell cycle organisation > organellar DNA replication > DNA gyrase complex > subunit B (1)
